A KEGG organism pathway
Organism: Pungitius pungitius (ninespine stickleback) (Eukaryotes > Animals > Fishes > other Teleostei)
The steps and any description are KEGG's general ones. This genome's genes are matched to them by orthology.

Reactions:
Thiamin monophosphate => Thiamine. Thiamin monophosphate + H2O <=> Thiamine + Orthophosphate (R02135, EC 3.1.3.1, 3.1.3.2). Catalysed by alkaline phosphatase: alpl (119194097), alp3 (119211544), alpi.1 (119216670), 119216988; low molecular weight phosphotyrosine protein phosphatase: acp1 (119195104).
Thiamine => Thiamin diphosphate. ATP + Thiamine <=> AMP + Thiamin diphosphate (R00619, EC 2.7.6.2). Catalysed by thiamine pyrophosphokinase: tpk1 (119198379).
Thiamin diphosphate => Thiamin monophosphate. Thiamin diphosphate + H2O <=> Thiamin monophosphate + Orthophosphate (R00615, EC 3.6.1.15). Catalysed by nucleoside-triphosphatase: ntpcr (119214225).
Thiamin triphosphate => Thiamin diphosphate. Thiamin triphosphate + H2O <=> Thiamin diphosphate + Orthophosphate (R00618, EC 3.6.1.28). Catalysed by thiamine-triphosphatase: thtpa (119198367).
Thiamin diphosphate => Thiamin triphosphate. Thiamin diphosphate + ADP <=> Thiamin triphosphate + AMP (R11319, EC 2.7.4.3). Catalysed by adenylate kinase: 119195408, ak5 (119209606), ak4 (119217056), ak2 (119219458), ak8 (119225160), ak1 (119226898), ak7b (119227640).
[Enzyme]-cysteine + L-Cysteine => [Enzyme]-S-sulfanylcysteine. [Enzyme]-cysteine + L-Cysteine <=> [Enzyme]-S-sulfanylcysteine + L-Alanine (R07460, EC 2.8.1.7). Catalysed by cysteine desulfurase: nfs1 (119194025).

Name of this pathway: Thiamine metabolism - Pungitius pungitius (ninespine stickleback)
KEGG pathway ppug00730
Class: Metabolism > Metabolism of cofactors and vitamins
